One subsystem of EMBL GEMs Deinococcus murrayi DSM 11303, a genome-scale metabolic model of Deinococcus murrayi DSM 11303: 3 reactions and 1 gene.
The model file names no subsystems; reactions are grouped by the subsystem or pathway that their identifiers have in BiGG, VMH, KEGG or MetaCyc, so a group may be only a fragment of its pathway.

reaction | equation | compartment | EC | gene rule | PMID
Betaine-aldehyde dehydrogenase | Betaine aldehyde + H2O + NAD+ => Glycine betaine + 2 H+ + NADH | cytosol | 1.2.1.8 | - | -
Glycine-cleavage complex | Glycine + H+ + Lipoylprotein => CO2 + S Aminomethyldihydrolipoylprotein | cytosol | 1.4.4.2 | - | -
SER AL | L-Serine => H+ + Pyruvate + Ammonia | cytosol | 4.3.1.19 | WP_027460100.1 | -

Subsystem: Glycine, serine and threonine metabolism